Phytoene biosynthesis in Ampelomyces quisqualis

Class: Carotenoid biosynthesis. Proteins placed by automatic annotation (unreviewed entries).

Sub-pathway: all-trans-phytoene from geranylgeranyl diphosphate
Step 1 of 1: 15-cis-phytoene synthase (EC 2.5.1.32); lycopene beta-cyclase (EC 5.5.1.19). Genes: BDU57DRAFT_455942 (A0A6A5QDT3)
  2 (2E,6E,10E)-geranylgeranyl diphosphate = 15-cis-phytoene + 2 diphosphate [RHEA:34475]
  all-trans-lycopene = gamma-carotene [RHEA:32219]
  gamma-carotene = all-trans-beta-carotene [RHEA:32239]
